Organism: Clavibacter michiganensis sub sepedonicus ATCC 33113, genome GCF_000069225.1 (Actinomycetota); 7 of 9 orthologous groups of one pathway present.

- FolE, GTP cyclohydrolase I (COG0302; EC 3.5.4.16): CMS_RS00515 (WP_012297584.1, 196 aa)
- NIF3, GTP cyclohydrolase II (COG0327; EC 3.5.4.16): CMS_RS08020 (WP_012298978.1, 275 aa)
- FolB, Dihydroneopterin aldolase (COG1539; EC 4.1.2.25): CMS_RS00530 (WP_012297587.1, 307 aa)
- FolK, 7,8-dihydro-6-hydroxymethylpterin-pyrophosphokinase (COG0801; EC 2.7.6.3): CMS_RS00530 (WP_012297587.1, 307 aa)
- FolP, Dihydropteroate synthase (COG0294; EC 2.5.1.15): CMS_RS00520 (WP_041464795.1, 279 aa)
- FolC, Folylpolyglutamate synthase/Dihydrofolate synthase (COG0285; EC 6.3.2.12;EC 6.3.2.17): CMS_RS09040 (WP_012299167.1, 524 aa)
- FolA, Dihydrofolate reductase (COG0262; EC 1.5.1.3): CMS_RS04190 (WP_012298257.1, 194 aa)
Not found in this genome: FolE2 (COG1469), PhoA (COG1785)

Pathway or system: Folate biosynthesis.
